# Dio3
Organism: Mus musculus (translated from human by orthology)
Evidence: text mining, prediction, high-throughput screens or automatic expansion of pathway diagrams; not curated as such by hand
Identifier: Q91ZI8
Protein name: Thyroxine 5-deiodinase

Text-mined or predicted regulation:
- Hr induces transcription of Dio3 [ExTRI; PMID 19819974]
- Transcription factors without a cited paper, each regulates transcription of Dio3: Ctcf, Egr1, Fos, Stat1, Tal1, Tfap2c [PAZAR, DoRothEA confidence D]